Organism: Paenibacillus catalpae. Proteins placed by automatic annotation (unreviewed entries).

Sub-pathway: D-alanine from L-alanine
Step 1 of 1: alanine racemase (EC 5.1.1.1). Genes: SAMN05216378_0801 (A0A1I1U8U3), SAMN05216378_5748 (A0A1I2HCL2)
  L-alanine = D-alanine [RHEA:20249]

Pathway: D-alanine biosynthesis (amino-acid biosynthesis) in Paenibacillus catalpae.
